Protein glycosylation in Micromonospora narathiwatensis

Class: Protein modification. Proteins placed by automatic annotation (unreviewed entries).

Other members. Genes: GA0070621_5428 (A0A1A9AEA5)
